Glycine biosynthesis in Mycolicibacterium aurum

Class: Amino-acid biosynthesis. Proteins placed by automatic annotation (unreviewed entries).

Sub-pathway: glycine from L-serine
Step 1 of 1: glycine hydroxymethyltransferase (EC 2.1.2.1). Genes: glyA (NCTC10437_04381, A0A3S4RX18)
  (6R)-5,10-methylene-5,6,7,8-tetrahydrofolate + glycine + H2O = (6S)-5,6,7,8-tetrahydrofolate + L-serine [RHEA:15481]
